Organism: Acetobacter ascendens. Proteins placed by automatic annotation (unreviewed entries).

Other members. Genes: efp (A4S02_07135, A0A1D8QW73)

Pathway: polypeptide chain elongation (protein biosynthesis) in Acetobacter ascendens.
